# Solute transport > carrier-mediated transport > MFS superfamily > molybdate anion transporter (MOT2)

Organism: Solanum lycopersicum
Source: MapMan bin assignment (PLAZA 5.0)

Genes assigned to this bin (3):
- LOC101255646 (uncharacterized LOC101255646)
- LOC101268078 (uncharacterized LOC101268078)
- LOC101257392 (molybdate-anion transporter)

Identifier: 24.2.2.15
Parent bin: Solute transport > carrier-mediated transport > MFS superfamily
